# Cell wall organisation > cellulose > cellulose synthase complex (CSC)

Organism: Physcomitrium patens
Source: MapMan bin assignment (MapMan store resource 542)

Cell wall organisation > cellulose > cellulose synthase complex (CSC) > CSC components (13):
pp3c3_27980v3.1, pp3c8_7420v3.1, pp3c3_34520v3.1, pp3c16_5450v3.1, pp3c2_13330v3.1, pp3c9_2670v3.1, pp3c9_2550v3.1, pp3c5_9540v3.1, pp3c9_11990v3.1, pp3c8_4390v3.1, pp3c15_7120v3.1, pp3c4_9430v3.1, pp3c15_7150v3.1

Cell wall organisation > cellulose > cellulose synthase complex (CSC) > CSC assembly (2):
pp3c14_20380v3.1, pp3c17_18550v3.1

Cell wall organisation > cellulose > cellulose synthase complex (CSC) > CSC trafficking (4):
- pp3c7_24310v3.1
- pp3c10_16540v3.1
- pp3c14_13380v3.1
- pp3c12_5140v3.1

Cell wall organisation > cellulose > cellulose synthase complex (CSC) > microtubule-dependent CSC insertion (9):
pp3c18_11090v3.1, pp3c19_16450v3.1, pp3c19_16600v3.1, pp3c19_18360v3.1, pp3c1_30970v3.1, pp3c22_14800v3.1, pp3c2_6340v3.1, pp3c5_15990v3.1, pp3c6_8860v3.1

Identifier: 21.1.1
Parent bin: Cell wall organisation > cellulose
Child terms with annotated genes: Cell wall organisation > cellulose > cellulose synthase complex (CSC) > CSC components (13); Cell wall organisation > cellulose > cellulose synthase complex (CSC) > CSC assembly (2); Cell wall organisation > cellulose > cellulose synthase complex (CSC) > CSC trafficking (4); Cell wall organisation > cellulose > cellulose synthase complex (CSC) > microtubule-dependent CSC insertion (9)
